Lysine metabolism in Desulfofustis glycolicus DSM 9705
Subsystem of EMBL GEMs Desulfofustis glycolicus DSM 9705, a genome-scale metabolic model of Desulfofustis glycolicus DSM 9705. It holds 6 reactions and 6 genes.
The model file names no subsystems; reactions are grouped by the subsystem or pathway that their identifiers have in BiGG, VMH, KEGG or MetaCyc, so a group may be only a fragment of its pathway.

1. Lysine oxygenase (LYSMO), EC 1.13.12.2
   L-Lysine + O2 → CO2 + H+ + H2O + 5-Aminopentanamide  (cytosol)

2. APENTAMAH, EC 3.5.1.30
   H2O + 5-Aminopentanamide → 5-Aminopentanoate + Ammonia  (cytosol)
   Genes: WP_084540761.1

3. 5-aminopentanoate:2-oxoglutarate aminotransferase (APTNAT), EC 2.6.1.48
   2-Oxoglutarate + 5-Aminopentanoate ⇌ L-Glutamate + 5-Oxopentanoate  (cytosol)
   Genes: WP_073373176.1

4. Glutarate-semialdehyde:NAD+ oxidoreductase (OXPTNDH), EC 1.2.1.20
   H2O + NAD+ + 5-Oxopentanoate → 2 H+ + NADH + Glutarate  (cytosol)
   Genes: WP_073377153.1 or WP_073378566.1

5. Glutaryl-CoA synthetase (GLCOAS), EC 6.2.1.6
   ATP + CoA + Glutarate → ADP + Phosphate + Glutaryl-CoA  (cytosol)
   Genes: WP_073375072.1

6. Glutaryl-CoA dehydrogenase (citosol) (GLUTCOADHc), EC 1.3.99.7
   FAD + H+ + Glutaryl-CoA → Crotonoyl-CoA + CO2 + FADH2  (cytosol)
   Genes: WP_073378592.1